7-cyano-7-deazaguanine biosynthesis in Caballeronia mineralivorans PML1(12)

Class: Purine metabolism. Proteins placed by automatic annotation (unreviewed entries).

Member: 6-carboxytetrahydropterin synthase (EC 4.1.2.50). Genes: EOS_27490 (A0A0J1CQT1)
  7,8-dihydroneopterin 3'-triphosphate + H2O = 6-carboxy-5,6,7,8-tetrahydropterin + triphosphate + acetaldehyde + 2 H(+) [RHEA:27966]
Member: 7-carboxy-7-deazaguanine synthase (EC 4.3.99.3). Genes: queE (EOS_27485, A0A0J1FT76)
  6-carboxy-5,6,7,8-tetrahydropterin + H(+) = 7-carboxy-7-carbaguanine + NH4(+) [RHEA:27974]
Member: 7-cyano-7-deazaguanine synthase (EC 6.3.4.20). Genes: queC (EOS_27480, A0A0J1CQT4)
  7-carboxy-7-carbaguanine + NH4(+) + 2 ATP = 7-cyano-7-carbaguanine + 2 AMP + 2 diphosphate + 2 H(+) [RHEA:27982]
